A KEGG organism pathway
Organism: Carnobacterium viridans (Prokaryotes > Bacteria > Bacilli > Carnobacterium)
Projected from a reference pathway through KEGG orthologs, so not all of it need apply to this organism.
Only part of this genome's gene assignments is listed here.

[Reactions]
D-Ornithine <=> 5-Amino-2-oxopentanoic acid. D-Ornithine + 2-Oxo acid <=> 5-Amino-2-oxopentanoic acid + D-Amino acid (R02459, EC 2.6.1.21). Catalysed by D-alanine transaminase: dat (LHA31_03385).
D-Arginine <=> 5-Guanidino-2-oxopentanoate. D-Arginine + 2-Oxo acid <=> 5-Guanidino-2-oxopentanoate + D-Amino acid (R02924, EC 2.6.1.21). Catalysed by D-alanine transaminase: dat.
L-Alanine <=> D-Alanine (R00401, EC 5.1.1.1). Catalysed by alanine racemase: alr (LHA31_05870).
D-Alanine <=> Pyruvate. D-Alanine + 2-Oxoglutarate <=> Pyruvate + D-Glutamate (R01148, EC 2.6.1.21). Catalysed by D-alanine transaminase: dat.
D-Alanine <=> Pyruvate. D-Amino acid + Pyruvate <=> 2-Oxo acid + D-Alanine (R01344, EC 2.6.1.21). Catalysed by D-alanine transaminase: dat.
L-Aspartate <=> D-Aspartate (R00491, EC 5.1.1.13). Catalysed by aspartate racemase: LHA31_04185.
D-Glutamine => D-Glutamate. D-Glutamine + H2O <=> D-Glutamate + Ammonia (R01579, EC 3.5.1.2). Catalysed by phosphoribosylformylglycinamidine synthase subunit PurQ / glutaminase: purQ (LHA31_07825).
D-Glutamate => UDP-N-acetylmuramoyl-L-alanyl-D-glutamate. ATP + UDP-N-acetylmuramoyl-L-alanine + D-Glutamate <=> ADP + Orthophosphate + UDP-N-acetylmuramoyl-L-alanyl-D-glutamate (R02783, EC 6.3.2.9). Catalysed by UDP-N-acetylmuramoylalanine--D-glutamate ligase: murD (LHA31_02965).
L-Glutamate <=> D-Glutamate (R00260, EC 5.1.1.3). Catalysed by glutamate racemase: racE (LHA31_03875).
D-Phenylalanine <=> Phenylpyruvate. D-Phenylalanine + 2-Oxoglutarate <=> Phenylpyruvate + D-Glutamate (R01582, EC 2.6.1.21). Catalysed by D-alanine transaminase: dat.
LL-2,6-Diaminoheptanedioate <=> meso-2,6-Diaminoheptanedioate (R02735, EC 5.1.1.7). Catalysed by diaminopimelate epimerase: dapF (LHA31_02910).
meso-2,6-Diaminoheptanedioate => L-Lysine. meso-2,6-Diaminoheptanedioate <=> L-Lysine + CO2 (R00451, EC 4.1.1.20). Catalysed by diaminopimelate decarboxylase: lysA (LHA31_01685).
D-Lysine => 6-Amino-2-oxohexanoate. D-Lysine + 2-Oxo acid <=> 6-Amino-2-oxohexanoate + D-Amino acid (R02851, EC 2.6.1.21). Catalysed by D-alanine transaminase: dat.

Name of this pathway: D-Amino acid metabolism - Carnobacterium viridans
KEGG pathway cvd00470
Class: Metabolism > Metabolism of other amino acids
